Organism: Thermus parvatiensis. Proteins placed by automatic annotation (unreviewed entries).

Sub-pathway: UDP-N-acetyl-alpha-D-glucosamine from N-acetyl-alpha-D-glucosamine 1-phosphate
Step 1 of 1: UDP-N-acetylglucosamine diphosphorylase (EC 2.7.7.23); glucosamine-1-phosphate N-acetyltransferase (EC 2.3.1.157). Genes: glmU (RLTM_03471, H7GF07), glmU (AV541_08760, A0A0X8D8Y1)
  N-acetyl-alpha-D-glucosamine 1-phosphate + UTP + H(+) = UDP-N-acetyl-alpha-D-glucosamine + diphosphate [RHEA:13509]
  alpha-D-glucosamine 1-phosphate + acetyl-CoA = N-acetyl-alpha-D-glucosamine 1-phosphate + CoA + H(+) [RHEA:13725]

Pathway: UDP-N-acetyl-alpha-D-glucosamine biosynthesis (nucleotide-sugar biosynthesis) in Thermus parvatiensis.
